One subsystem of EMBL GEMs Leptospira licerasiae serovar Varillal str VAR 010, a genome-scale metabolic model of Leptospira licerasiae serovar Varillal str VAR 010: 53 reactions and 40 genes.
The model file names no subsystems; reactions are grouped by the subsystem or pathway that their identifiers have in BiGG, VMH, KEGG or MetaCyc, so a group may be only a fragment of its pathway.

1. 5-dehydro-D-gluconate reductase, EC 1.1.1.69
   5-Dehydro-D-gluconate + H+ + Nicotinamide adenine dinucleotide phosphate - reduced <=> D-Gluconate + Nicotinamide adenine dinucleotide phosphate  (cytosol)
   Genes: WP_008591386.1

2. Arabinose-5-phosphate isomerase, EC 5.3.1.13
   D-Ribulose 5-phosphate <=> D-Arabinose 5-phosphate  (cytosol)
   Genes: WP_008590690.1

3. Acetate-CoA ligase (ADP-forming), EC 6.2.1.13
   ATP + Coenzyme A + Propionate (n-C3:0) => ADP + Phosphate + Propanoyl-CoA  (cytosol)
   Genes: WP_008590195.1

4. Pyruvate synthase
   2-Oxobutanoate + Coenzyme A + Ferredoxin (oxidized form 4:2) <=> CO2 + H+ + Propanoyl-CoA + Ferredoxin (reduced form 4:2)  (cytosol)

5. Butyraldehyde:ferredoxin oxidoreductase
   Butanal + H2O + Ferredoxin (oxidized form 4:2) <=> Butyrate (n-C4:0) + 3 H+ + Ferredoxin (reduced form 4:2)  (cytosol)

6. Alcohol dehydrogenase (methanol), EC 1.1.1.244
   Methanol + Nicotinamide adenine dinucleotide <=> Formaldehyde + H+ + Nicotinamide adenine dinucleotide - reduced  (cytosol)
   Genes: WP_008592525.1

7. Alcohol dehydrogenase (glycerol), EC 1.1.1.72
   D-Glyceraldehyde + H+ + Nicotinamide adenine dinucleotide - reduced <=> Glycerol + Nicotinamide adenine dinucleotide  (cytosol)
   Genes: WP_008592525.1 or WP_008593519.1

8. Glycerol kinase, EC 2.7.1.30
   ATP + Glycerol => ADP + Glycerol 3-phosphate + H+  (cytosol)
   Genes: WP_008590669.1

9. Glycerol-3-phosphate dehydrogenase (NADP), EC 1.1.1.94
   Glycerol 3-phosphate + Nicotinamide adenine dinucleotide phosphate <=> Dihydroxyacetone phosphate + H+ + Nicotinamide adenine dinucleotide phosphate - reduced  (cytosol)
   Genes: WP_008589775.1 or WP_008590027.1

10. Alcohol dehydrogenase (butanol), EC 1.1.1, 1.1.1.-
   Nicotinamide adenine dinucleotide + Butanol <=> Butanal + H+ + Nicotinamide adenine dinucleotide - reduced  (cytosol)
   Genes: WP_008592525.1

11. Aldehyde dehydrogenase (butanal, NAD)
   Butanal + H2O + Nicotinamide adenine dinucleotide => Butyrate (n-C4:0) + 2 H+ + Nicotinamide adenine dinucleotide - reduced  (cytosol)
   Genes: WP_008595768.1

12. Aldehyde dehydrogenase (acetaldehyde, NAD), EC 1.2.1.5
   Acetaldehyde + H2O + Nicotinamide adenine dinucleotide => Acetate + 2 H+ + Nicotinamide adenine dinucleotide - reduced  (cytosol)
   Genes: WP_008595768.1

13. N-acetyl-D-mannosamine kinase, EC 2.7.1.60
   N-Acetyl-D-mannosamine + ATP => N-Acetyl-D-mannosamine 6-phosphate + ADP + H+  (cytosol)
   Genes: WP_008589467.1

14. N-acetylmannosamine 6-phosphate epimerase, EC 5.1.3.9
   N-Acetyl-D-mannosamine 6-phosphate <=> N-Acetyl-D-glucosamine 6-phosphate  (cytosol)

15. L-fucose isomerase, EC 5.3.1.3
   D Arabinose <=> D-Ribulose  (cytosol)
   Genes: WP_008591172.1

16. L-arabinose isomerase, EC 5.3.1.4
   L-Arabinose <=> L-Ribulose  (cytosol)

17. L-ribulokinase (L-ribulose), EC 2.7.1.16
   ATP + L-Ribulose => ADP + H+ + L-Ribulose 5-phosphate  (cytosol)
   Genes: WP_008593115.1

18. L-ribulose-phosphate 4-epimerase, EC 5.1.3.4
   L-Ribulose 5-phosphate <=> D-Xylulose 5-phosphate  (cytosol)
   Genes: WP_008594098.1

19. 3,5-cyclic-nucleotide phosphodiesterase
   H2O + Cyclic diguanosine monophosphate => H+ + 5-Phosphoguanylyl(3->5)guanosine  (cytosol)
   Genes: WP_008588696.1 or WP_008589529.1 or WP_008592005.1 or WP_008592223.1 or WP_008593803.1 or WP_008594833.1 or WP_008597153.1

20. D(-)-tartrate dehydratase, EC 4.2.1.81
   D-tartrate => H2O + Oxaloacetate  (cytosol)
   Genes: WP_008595161.1

21. Fructose-1-phosphate kinase, EC 2.7.1.56
   ATP + D-Fructose 1-phosphate => ADP + D-Fructose 1,6-bisphosphate + H+  (cytosol)

22. A-galactosidase (melibiose), EC 3.2.1.22
   H2O + Melibiose => D-Galactose + D-Glucose  (cytosol)
   Genes: WP_008591945.1 or WP_008595682.1

23. Galactokinase, EC 2.7.1.6
   ATP + D-Galactose <=> ADP + Alpha-D-Galactose 1-phosphate + H+  (cytosol)
   Genes: WP_008595473.1

24. UDPglucose--hexose-1-phosphate uridylyltransferase, EC 2.7.7.12
   Alpha-D-Galactose 1-phosphate + UDPglucose <=> D-Glucose 1-phosphate + UDPgalactose  (cytosol)

25. UDPglucose 4-epimerase, EC 5.1.3.2
   UDPglucose <=> UDPgalactose  (cytosol)
   Genes: WP_008589933.1 or WP_008591277.1 or WP_008596802.1

26. B-galactosidase, EC 3.2.1.23
   H2O + Lactose => D-Galactose + D-Glucose  (cytosol)
   Genes: WP_008589565.1

27. Lactaldehyde dehydrogenase, EC 1.2.1.22
   H2O + L-Lactaldehyde + Nicotinamide adenine dinucleotide => 2 H+ + L-Lactate + Nicotinamide adenine dinucleotide - reduced  (cytosol)
   Genes: WP_008595768.1

28. Lacaldehyde reductase (S-propane-1,2-diol forming), EC 1.1.1.77
   H+ + L-Lactaldehyde + Nicotinamide adenine dinucleotide - reduced <=> (S)-Propane-1,2-diol + Nicotinamide adenine dinucleotide  (cytosol)
   Genes: WP_008595768.1

29. Methylmalonyl-CoA mutase
   Succinyl-CoA => (S)-Methylmalonyl-CoA  (cytosol)
   Genes: WP_008589046.1

30. Methylmalonyl-CoA decarboxylase, EC 4.1.1.9
   H+ + (S)-Methylmalonyl-CoA => CO2 + Propanoyl-CoA  (cytosol)

31. Methylmalonyl-CoA epimerase, EC 5.1.99.1
   (R)-Methylmalonyl-CoA <=> (S)-Methylmalonyl-CoA  (cytosol)
   Genes: WP_008594685.1

32. Methylmalonyl-CoA mutase, EC 5.4.99.2
   Succinyl-CoA => (R)-Methylmalonyl-CoA  (cytosol)
   Genes: WP_008589046.1 or (WP_008588894.1 and WP_008589046.1)

33. Phosphoglycolate phosphatase, EC 3.1.3.18
   2-Phosphoglycolate + H2O => Glycolate + Phosphate  (cytosol)
   Genes: WP_010513679.1

34. Phosphomannomutase, EC 5.4.2.8
   D-Mannose 1-phosphate <=> D-Mannose 6-phosphate  (cytosol)
   Genes: WP_008589661.1 or WP_008595839.1

35. Mannose-6-phosphate isomerase, EC 5.3.1.8
   D-Mannose 6-phosphate <=> D-Fructose 6-phosphate  (cytosol)
   Genes: WP_008594893.1 or WP_008595975.1

36. Sucrose hydrolyzing enzyme, EC 3.2.1.48
   H2O + Sucrose => D-Fructose + D-Glucose  (cytosol)
   Genes: WP_008591324.1

37. Hexokinase (D-fructose:ATP), EC 2.7.1.4
   ATP + D-Fructose => ADP + D-Fructose 6-phosphate + H+  (cytosol)
   Genes: WP_008590648.1

38. Tartronate semialdehyde reductase, EC 1.1.1.60
   2-Hydroxy-3-oxopropanoate + H+ + Nicotinamide adenine dinucleotide - reduced <=> (R)-Glycerate + Nicotinamide adenine dinucleotide  (cytosol)
   Genes: WP_008591532.1

39. Xylose isomerase, EC 5.3.1.5
   D-Xylose <=> D-Xylulose  (cytosol)

40. Xylulokinase, EC 2.7.1.17
   ATP + D-Xylulose => ADP + H+ + D-Xylulose 5-phosphate  (cytosol)
   Genes: WP_008593115.1

41. Amylomaltase (maltotriose), EC 2.4.1.25
   Maltose + Maltotriose => D-Glucose + Maltotetraose  (cytosol)
   Genes: WP_008589739.1

42. Amylomaltase (maltotetraose), EC 2.4.1.25
   Maltose + Maltotetraose => D-Glucose + Maltopentaose  (cytosol)
   Genes: WP_008589739.1

43. Amylomaltase (maltopentaose), EC 2.4.1.25
   Maltose + Maltopentaose => D-Glucose + Maltohexaose  (cytosol)
   Genes: WP_008589739.1

44. Amylomaltase (maltohexaose), EC 2.4.1.25
   Maltose + Maltohexaose => D-Glucose + Maltoheptaose  (cytosol)
   Genes: WP_008589739.1

45. Maltodextrin glucosidase (maltoheptaose), EC 3.2.1.20
   H2O + Maltoheptaose => D-Glucose + Maltohexaose  (cytosol)
   Genes: WP_008591324.1 or WP_008591945.1

46. Maltodextrin glucosidase (maltohexaose), EC 3.2.1.20
   H2O + Maltohexaose => D-Glucose + Maltopentaose  (cytosol)
   Genes: WP_008591324.1 or WP_008591945.1

47. Maltodextrin glucosidase (maltopentaose), EC 3.2.1.74
   H2O + Maltopentaose => D-Glucose + Maltotetraose  (cytosol)
   Genes: WP_008591324.1 or WP_008591945.1

48. Maltodextrin glucosidase (maltotetraose)
   H2O + Maltotetraose => D-Glucose + Maltotriose  (cytosol)
   Genes: WP_008591324.1 or WP_008591945.1

49. Maltodextrin glucosidase (maltotriose), EC 3.2.1.20
   H2O + Maltotriose => D-Glucose + Maltose  (cytosol)
   Genes: WP_008591324.1 or WP_008591945.1

50. Formyl-CoA Transferase, EC 2.8.3.16
   Formyl-CoA + Oxalate <=> Formate + Oxalyl-CoA  (cytosol)
   Genes: WP_008594685.1

51. Oxalyl-CoA decarboxylase, EC 4.1.1.8
   H+ + Oxalyl-CoA => CO2 + Formyl-CoA  (cytosol)

52. Trehalose-6-phosphate hydrolase, EC 3.2.1.93
   H2O + Alpha,alpha'-Trehalose 6-phosphate => D-Glucose 6-phosphate + D-Glucose  (cytosol)
   Genes: WP_008591324.1

53. Alpha,alpha-trehalose-phosphate synthase (UDP-forming), EC 2.4.1.15
   D-Glucose 6-phosphate + UDPglucose => H+ + Alpha,alpha'-Trehalose 6-phosphate + UDP  (cytosol)

Genes: WP_008591386.1, WP_008590690.1, WP_008590195.1, WP_008592525.1, WP_008593519.1, WP_008595768.1, WP_008589739.1, WP_008589467.1, WP_008591172.1, WP_008588696.1, WP_008589529.1, WP_008592005.1, WP_008592223.1, WP_008593803.1, WP_008594833.1, WP_008597153.1, WP_008595161.1, WP_008594685.1, WP_008589775.1, WP_008590027.1, WP_008595473.1, WP_008591945.1, WP_008595682.1, WP_008590669.1, WP_008590648.1, WP_008589565.1, WP_008594893.1, WP_008595975.1, WP_008591324.1, WP_008589046.1, WP_008588894.1, WP_010513679.1, WP_008589661.1, WP_008595839.1, WP_008593115.1, WP_008594098.1, WP_008591532.1, WP_008589933.1, WP_008591277.1, WP_008596802.1

Subsystem: Alternate Carbon Metabolism